Base excision repair - Deinococcus sp. AJ005
KEGG pathway dein03410
Organism: Deinococcus sp. AJ005 (Prokaryotes > Bacteria > Deinococcota > Deinococcus)
Derived from the reference map by orthology, which does not show that the pathway is active here.
Class: Genetic Information Processing > Replication and repair

Genes
  DAAJ005_03685: endonuclease III [K10773; EC 3.2.2.-, 4.2.99.18]
  DAAJ005_08040: endonuclease III [K10773; EC 3.2.2.-, 4.2.99.18]
  nth (DAAJ005_17965): endonuclease III [K10773; EC 3.2.2.-, 4.2.99.18]
  mutY (DAAJ005_15660): A/G-specific adenine glycosylase [K03575; EC 3.2.2.31]
  DAAJ005_13475: DNA-3-methyladenine glycosylase [K03652; EC 3.2.2.21]
  DAAJ005_12090: DNA-3-methyladenine glycosylase [K03652; EC 3.2.2.21]
  DAAJ005_06420: DNA-formamidopyrimidine glycosylase [K10563; EC 3.2.2.23, 4.2.99.18]
  DAAJ005_03085: DNA-3-methyladenine glycosylase 2 family protein [K01247; EC 3.2.2.21]
  DAAJ005_15330: mismatch-specific DNA-glycosylase [K03649; EC 3.2.2.28]
  DAAJ005_08880: uracil-DNA glycosylase [K21929; EC 3.2.2.27]
  xth (DAAJ005_17150): exodeoxyribonuclease III [K01142; EC 3.1.11.2]
  polA (DAAJ005_10195): DNA polymerase I [K02335; EC 2.7.7.7]
  DAAJ005_16365: single-stranded-DNA-specific exonuclease RecJ [K07462; EC 3.1.-.-]
  ligA (DAAJ005_12610): NAD-dependent DNA ligase LigA [K01972; EC 6.5.1.2]
